Pathway: Monobactam biosynthesis - Nocardiopsis exhalans
KEGG pathway nex00261
Organism: Nocardiopsis exhalans (Prokaryotes > Bacteria > Actinomycetota > Nocardiopsis)
The steps and any description are KEGG's general ones. This genome's genes are matched to them by orthology.
Class: Metabolism > Biosynthesis of other secondary metabolites

Monobactams are beta-lactam antibiotics containing a monocyclic beta-lactam nucleus, which is structurally different from penicillin and cephalosporin core structures with another fused ring. This diagram shows biosynthesis of nocardicin A, a naturally occurring monobactam, via the pentapeptide formed by condensation of L-4-hydroxyphenylglycine (L-pHPG), L-arginine and L-serine. Other naturally occurring monobactams are also shown but the biosynthetic pathway is not yet fully characterized. Sulfazecin and other 3-aminomonobactamic acid derivatives are derived from serine or threonine, and tabtoxinine-beta-lactam is a phytotoxin. Aztreonam, a synthetic monobactam originally isolated as SQ 26,180 from Chromobacterium violaceum, is the first clinically used monobactam.

## Reactions
L-4-Hydroxyphenylglycine + L-Arginine + L-Serine => Nocardicin G. 5 ATP + 3 L-4-Hydroxyphenylglycine + L-Arginine + L-Serine + H2O <=> 5 AMP + 5 Diphosphate + Nocardicin G + L-4-Hydroxyphenylglycyl-L-arginine (R10880). Catalysed by MbtH protein: NE857_18205, NE857_18220.
L-Aspartate => 4-Phospho-L-aspartate. ATP + L-Aspartate <=> ADP + 4-Phospho-L-aspartate (R00480, EC 2.7.2.4). Catalysed by aspartate kinase: NE857_01120.
Sulfate => Adenylyl sulfate. ATP + Sulfate <=> Diphosphate + Adenylyl sulfate (R00529, EC 2.7.7.4). Catalysed by sulfate adenylyltransferase subunit 1: cysN (NE857_29360); sulfate adenylyltransferase subunit 2: cysD (NE857_29365); sulfate adenylyltransferase: cysC (NE857_06220).
Pyruvate + L-Aspartate 4-semialdehyde => (2S,4S)-4-Hydroxy-2,3,4,5-tetrahydrodipicolinate. L-Aspartate 4-semialdehyde + Pyruvate <=> (2S,4S)-4-Hydroxy-2,3,4,5-tetrahydrodipicolinate + H2O (R10147, EC 4.3.3.7). Catalysed by 4-hydroxy-tetrahydrodipicolinate synthase: NE857_01775, dapA (NE857_10310).
(2S,4S)-4-Hydroxy-2,3,4,5-tetrahydrodipicolinate => 2,3,4,5-Tetrahydrodipicolinate. 2,3,4,5-Tetrahydrodipicolinate + NAD+ + H2O <=> (2S,4S)-4-Hydroxy-2,3,4,5-tetrahydrodipicolinate + NADH + H+ (R04198, EC 1.17.1.8). Catalysed by 4-hydroxy-tetrahydrodipicolinate reductase: dapB (NE857_10275).
(2S,4S)-4-Hydroxy-2,3,4,5-tetrahydrodipicolinate => 2,3,4,5-Tetrahydrodipicolinate. 2,3,4,5-Tetrahydrodipicolinate + NADP+ + H2O <=> (2S,4S)-4-Hydroxy-2,3,4,5-tetrahydrodipicolinate + NADPH + H+ (R04199, EC 1.17.1.8). Catalysed by 4-hydroxy-tetrahydrodipicolinate reductase: dapB.

## Other genes on the map
NE857_01125: aspartate-semialdehyde dehydrogenase [K00133; EC 1.2.1.11]
